A KEGG organism pathway
Organism: Streptomyces laurentii (Prokaryotes > Bacteria > Actinomycetota > Streptomyces)
The steps and any description are KEGG's general ones. This genome's genes are matched to them by orthology.

[Reactions]
* L-Methionine => S-Adenosyl-L-methionine. Orthophosphate + Diphosphate + S-Adenosyl-L-methionine <=> ATP + L-Methionine + H2O (R00177, EC 2.5.1.6). Catalysed by S-adenosylmethionine synthetase: SLA_0973, SLA_4168.
* cis-beta-D-Glucosyl-2-hydroxycinnamate => cis-2-Hydroxycinnamate. cis-beta-D-Glucosyl-2-hydroxycinnamate + H2O <=> cis-2-Hydroxycinnamate + D-Glucose (R04998, EC 3.2.1.21). Catalysed by beta-glucosidase: SLA_0782, SLA_2028; beta-glucosidase: SLA_0113.

The pathway described above: Biosynthesis of various plant secondary metabolites - Streptomyces laurentii
KEGG pathway slau00999
Class: Metabolism > Biosynthesis of other secondary metabolites
